EMBL GEMs Novosphingobium naphthalenivorans NBRC 102051: Anaplerotic Reactions
Organism: Novosphingobium naphthalenivorans NBRC 102051
7 reactions and 9 genes.
The model file names no subsystems; reactions are grouped by the subsystem or pathway that their identifiers have in BiGG, VMH, KEGG or MetaCyc, so a group may be only a fragment of its pathway.

1. Isocitrate lyase (ICL), EC 4.1.3.1
   Isocitrate → Glyoxylate + Succinate  (cytosol)
   Genes: WP_067733989.1

2. Malate synthase (MALS), EC 2.3.3.9
   Acetyl-CoA + Glyoxylate + H2O → CoA + H+ + L-Malate  (cytosol)
   Genes: WP_067736359.1

3. Malic enzyme (NADP) (ME2), EC 1.1.1.40
   L-Malate + NADP+ → CO2 + NADPH + Pyruvate  (cytosol)
   Genes: WP_067732928.1 or WP_067735205.1

4. Inorganic diphosphatase (PPA), EC 3.6.1.1
   H2O + Diphosphate → H+ + 2 Phosphate  (cytosol)
   Genes: WP_067733956.1 or WP_067734298.1 or WP_067734712.1

5. Inorganic triphosphatase (PPA2), EC 3.6.1.25
   H2O + Inorganic triphosphate → H+ + Phosphate + Diphosphate  (cytosol)
   Genes: WP_067733956.1 or WP_067734712.1

6. Phosphoenolpyruvate carboxylase (PPC), EC 4.1.1.31
   CO2 + H2O + Phosphoenolpyruvate → H+ + Oxaloacetate + Phosphate  (cytosol)
   Genes: WP_067736742.1

7. Phosphoenolpyruvate carboxykinase (PPCK), EC 4.1.1.49
   ATP + Oxaloacetate → ADP + CO2 + Phosphoenolpyruvate  (cytosol)
   Genes: WP_067737265.1